Hydrogen sulfide biosynthesis in Amycolatopsis rifamycinica

Class: Sulfur metabolism. Proteins placed by automatic annotation (unreviewed entries).

Sub-pathway: sulfite from sulfate
Step 1 of 3: sulfate adenylyltransferase (EC 2.7.7.4); adenylyl-sulfate kinase (EC 2.7.1.25). Genes: cysC (DV20_38450, A0A066TYC5)
  sulfate + ATP + H(+) = adenosine 5'-phosphosulfate + diphosphate [RHEA:18133]
  adenosine 5'-phosphosulfate + ATP = 3'-phosphoadenylyl sulfate + ADP + H(+) [RHEA:24152]
